A KEGG organism pathway
Organism: Novosphingobium resinovorum (Prokaryotes > Bacteria > Alphaproteobacteria > Novosphingobium)
Genes are placed on KEGG's reference pathway by orthology. The organism may not use every step.

[Interactions and regulation (reference wiring, genes placed by orthology)]
- BES08_10190 [dnaA] induces expression of BES08_00980 [dnaB].
- BES08_01725 [lon]/BES08_24090 [lon] inhibits BES08_04495 [ccrM].
- The complex of BES08_08565 [clpP] + BES08_08560 [clpX] inhibits BES08_13120 [ctrA].
- The complex of BES08_08565 [clpP] + BES08_08560 [clpX] inhibits BES08_07665 [cpdR].
- BES08_13120 [ctrA] induces expression of BES08_11555 [divK], BES08_09720 [ftsQ], BES08_09710 [ftsZ], BES08_09715 [ftsA], BES08_09750 [ftsW], BES08_09745 [murG], BES08_04495 [ccrM] and BES08_02225 [flp]/BES08_02230 [flp]/BES08_20560 [flp].
- BES08_11555 [divK] inhibits BES08_07950 [cckA].
- BES08_07950 [cckA] activates BES08_08515 [chpT] by phosphorylation.
- BES08_08515 [chpT] activates BES08_13120 [ctrA] by phosphorylation.
- BES08_08515 [chpT] inhibits BES08_07665 [cpdR] by phosphorylation.

[Genes]
- BES08_01725: endopeptidase La [K01338; EC 3.4.21.53]
- BES08_24090: TIGR02688 family protein [K01338; EC 3.4.21.53]
- BES08_08565: ATP-dependent Clp endopeptidase, proteolytic subunit ClpP [K01358; EC 3.4.21.92]
- BES08_10190: chromosomal replication initiation protein DnaA [K02313]
- BES08_00980: replicative DNA helicase [K02314; EC 5.6.2.3]
- BES08_09745: undecaprenyldiphospho-muramoylpentapeptide beta-N-acetylglucosaminyltransferase [K02563; EC 2.4.1.227]
- BES08_02225: pilin [K02651]
- BES08_02230: pilus assembly protein [K02651]
- BES08_20560: pilus assembly protein [K02651]
- BES08_09710: cell division protein FtsZ [K03531]
- BES08_08560: ATP-dependent protease ATP-binding subunit ClpX [K03544]
- BES08_09750: cell division protein FtsW [K03588; EC 2.4.99.28]
- BES08_09720: cell division protein FtsQ [K03589]
- BES08_09715: cell division protein FtsA [K03590]
- BES08_11555: two-component system response regulator [K11443]
- BES08_01250: RIP metalloprotease RseP [K11749; EC 3.4.24.-]
- BES08_04495: modification methylase [K13581; EC 2.1.1.72]
- BES08_13120: DNA-binding response regulator [K13584]
- BES08_07950: hybrid sensor histidine kinase/response regulator [K13587; EC 2.7.13.3]
- BES08_08515: histidine phosphotransferase [K13588]
- BES08_07665: response regulator [K13589]

This pathway is Cell cycle - Caulobacter - Novosphingobium resinovorum.
KEGG pathway nre04112
Class: Cellular Processes > Cell growth and death
